Myo-inositol biosynthesis in Lipotes vexillifer

Class: Polyol metabolism. Proteins placed by automatic annotation (unreviewed entries).

Sub-pathway: myo-inositol from D-glucose 6-phosphate
Step 1 of 2: inositol-3-phosphate synthase (EC 5.5.1.4). Genes: ISYNA1 (A0A340XI75)
  D-glucose 6-phosphate = 1D-myo-inositol 3-phosphate [RHEA:10716]
Step 2 of 2: inositol-phosphate phosphatase (EC 3.1.3.25); D-galactose 1-phosphate phosphatase (EC 3.1.3.94). Genes: IMPA2 (A0A340XPU3)
  a myo-inositol phosphate + H2O = myo-inositol + phosphate [RHEA:24056]
  alpha-D-galactose 1-phosphate + H2O = D-galactose + phosphate [RHEA:29315]
  D-glucose 6-phosphate + H2O = D-glucose + phosphate [RHEA:16689]
  beta-D-fructose 1-phosphate + H2O = D-fructose + phosphate [RHEA:35603]
  scyllo-inositol 1-phosphate + H2O = scyllo-inositol + phosphate [RHEA:82131]
Step 2 of 2: inositol-phosphate phosphatase (EC 3.1.3.25); D-galactose 1-phosphate phosphatase (EC 3.1.3.94). Genes: IMPA1 (A0A340XRU2)
  a myo-inositol phosphate + H2O = myo-inositol + phosphate [RHEA:24056]
  alpha-D-galactose 1-phosphate + H2O = D-galactose + phosphate [RHEA:29315]
  1D-myo-inositol 5-phosphate + H2O = myo-inositol + phosphate [RHEA:44156]
  1D-myo-inositol 3-phosphate + H2O = myo-inositol + phosphate [RHEA:30739]
  1D-myo-inositol 2-phosphate + H2O = myo-inositol + phosphate [RHEA:44152]
  adenosine 2'-phosphate + H2O = adenosine + phosphate [RHEA:37343]
  alpha-D-glucose 1-phosphate + H2O = D-glucose + phosphate [RHEA:19933]
  glycerol 2-phosphate + H2O = glycerol + phosphate [RHEA:13105]
  1D-myo-inositol 1-phosphate + H2O = myo-inositol + phosphate [RHEA:27670]
  1D-myo-inositol 4-phosphate + H2O = myo-inositol + phosphate [RHEA:30735]
  1D-myo-inositol 6-phosphate + H2O = myo-inositol + phosphate [RHEA:44160]
  D-glucose 6-phosphate + H2O = D-glucose + phosphate [RHEA:16689]
  scyllo-inositol 1-phosphate + H2O = scyllo-inositol + phosphate [RHEA:82131]
  beta-D-fructose 1-phosphate + H2O = D-fructose + phosphate [RHEA:35603]
